Autophagy - animal - Montipora foliosa
KEGG pathway mfoo04140
Organism: Montipora foliosa (Eukaryotes > Animals > other Eumetazoa > Cnidarians)
Derived from the reference map by orthology, which does not show that the pathway is active here.
Only part of this genome's gene assignments is listed here.
Class: Cellular Processes > Transport and catabolism

[Interactions and regulation (reference wiring, genes placed by orthology)]
138007405 [INS] indirectly activates 138001525 [HRAS]/138007396 [RRAS2].
138001525 [HRAS]/138007396 [RRAS2] indirectly activates 137970096 [PDPK1].
137970096 [PDPK1] activates 137984960 [AKT] by phosphorylation.
137984960 [AKT] inhibits 137969641 [TSC2] by phosphorylation.
137969641 [TSC2] inhibits 138012903 [RHEB].
138012903 [RHEB] activates the complex of 137970084 [RAPTOR] + 137976406 [DEPTOR] + 137998072 [MTOR] + 137970933 [MLST8].
The complex of 137970084 [RAPTOR] + 137976406 [DEPTOR] + 137998072 [MTOR] + 137970933 [MLST8] activates 137968035 [IGBP1] and 137988429 [RPS6KB].
The complex of 137970084 [RAPTOR] + 137976406 [DEPTOR] + 137998072 [MTOR] + 137970933 [MLST8] inhibits 137974830 [ULK2] and 137970618 [ATG13] by phosphorylation.
137968035 [IGBP1] activates 138007540 [PPP2C].
138007540 [PPP2C] inhibits 137974830 [ULK2] by dephosphorylation.
137974830 [ULK2] activates 137978884 [ATG2], 137970618 [ATG13] and 137985180 [BECN] by phosphorylation.
137974830 [ULK2] activates 137978695 [ATG14L].
137974830 [ULK2] binds 137972138 [ATG101].
137970618 [ATG13] activates 137967352 [ATG9], 137978695 [ATG14L] and 137975138 [VMP1].
137970618 [ATG13] binds 137972138 [ATG101].
137975138 [VMP1] activates 137985180 [BECN].
137985180 [BECN] activates 138009066 [NRBF2] and 137993169 [PIK3C3].
138009066 [NRBF2] activates 137993169 [PIK3C3].
137993169 [PIK3C3] activates 1-Phosphatidyl-D-myo-inositol by phosphorylation.
137978695 [ATG14L] activates 138009066 [NRBF2].
137978695 [ATG14L] binds 137985180 [BECN].
137978884 [ATG2] binds 137970169 [WIPI1_2]/137972040 [WDR45].
137970169 [WIPI1_2]/137972040 [WDR45] activates 137982677 [ATG16L1].
138002768 [PTEN] inhibits Phosphatidylinositol-3,4,5-trisphosphate by dephosphorylation.
Phosphatidylinositol-3,4,5-trisphosphate activates 137970096 [PDPK1].
137992159 [MAP2K1] activates 137975135 [ERK] by phosphorylation.
137975135 [ERK] activates 137969641 [TSC2] by phosphorylation.
137976406 [DEPTOR] inhibits 137998072 [MTOR].
The complex of 137973696 [C9ORF72] + 137992848 [WDR41] activates 137987733 [RAB8A] group (137987733 [RAB8A], 137998066 [RAB8A], 137998067 [RAB8A], 137996859 [RAB39B]).
137987733 [RAB8A] group binds GDP.
137987733 [RAB8A] group binds GTP.
137987733 [RAB8A] group activates 138000429 [SQSTM1].
137998130 [RAB1A]/138006226 [RAB1A] activates 137973696 [C9ORF72].
137973696 [C9ORF72] binds 137974830 [ULK2] and 137970618 [ATG13].
137985445 [HIF1A] indirectly activates 138006962 [BNIP3]/138006963 [BNIP3].
138006962 [BNIP3]/138006963 [BNIP3] inhibits 138012903 [RHEB] and the complex of 137992410 [BCL2] + 137992664 [BCL2L1]/137992666 [BCL2L1].
The complex of 137992410 [BCL2] + 137992664 [BCL2L1]/137992666 [BCL2L1] inhibits 137985180 [BECN].
The complex of 137983053 [RRAGA_B] + 138004174 [RRAGC_D] activates the complex of 137970084 [RAPTOR] + 137976406 [DEPTOR] + 137998072 [MTOR] + 137970933 [MLST8].
137970933 [MLST8] binds 137998072 [MTOR].
137972408 [STK11] activates 137974261 [PRKAA] by phosphorylation.
137974261 [PRKAA] activates 137969641 [TSC2] by phosphorylation.
137974261 [PRKAA] inhibits 137970084 [RAPTOR] by phosphorylation.
137970084 [RAPTOR] binds 137998072 [MTOR].
137996472 [MAP3K7] activates 137974261 [PRKAA] by phosphorylation.
137974471 [PKA] inhibits 137974261 [PRKAA], 137974830 [ULK2], 137970618 [ATG13] and 137994272 [GABARAP]/137998091 [GABARAP] by phosphorylation.
137999735 [ITPR1] inhibits 137985180 [BECN].
137981094 [TRAF6]/137998915 [TRAF6]/138000986 [TRAF6] activates 137974830 [ULK2] by ubiquitination.
137997167 [TP53INP2] activates 137975138 [VMP1] and 137994272 [GABARAP]/137998091 [GABARAP].
137985307 [STX17] activates 137978695 [ATG14L].
137999688 [SUPT20H] activates 137967352 [ATG9].
137993300 [SH3GLB1] activates 137984036 [UVRAG] and 137967352 [ATG9].
137984036 [UVRAG] indirectly inhibits 137978695 [ATG14L].
137984036 [UVRAG] activates 137984053 [RUBCN] and 137985180 [BECN].
137984053 [RUBCN] indirectly inhibits 137993169 [PIK3C3].
138006460 [EIF2AK3] activates 137974885 [EIF2S1] by phosphorylation.
137984310 [EIF2AK4] activates 137974885 [EIF2S1] by phosphorylation.
137998055 [PIK3R4] activates 137993169 [PIK3C3].
137975971 [MTMR3_4] inhibits 1-Phosphatidyl-1D-myo-inositol 3-phosphate by dephosphorylation.
1-Phosphatidyl-1D-myo-inositol 3-phosphate activates 137970169 [WIPI1_2]/137972040 [WDR45] and 137979695 [ZFYVE1].
138011387 [MTMR14] inhibits 1-Phosphatidyl-1D-myo-inositol 3-phosphate by dephosphorylation.
138000850 [ATG7] activates 137969584 [ATG12] and 137994272 [GABARAP]/137998091 [GABARAP].
137969584 [ATG12] binds 137993260 [ATG5].
137972981 [ATG10L] activates 137969584 [ATG12].
137982677 [ATG16L1] binds the complex of 137993260 [ATG5] + 137969584 [ATG12].
137999621 [RAB33B] activates 137982677 [ATG16L1].
The complex of 137969584 [ATG12] + 137993260 [ATG5] + 137982677 [ATG16L1] activates 137983245 [ATG3].
The complex of 137969584 [ATG12] + 137993260 [ATG5] + 137982677 [ATG16L1] indirectly activates 137994272 [GABARAP]/137998091 [GABARAP].
137983245 [ATG3] activates 137994272 [GABARAP]/137998091 [GABARAP].
137973547 [ATG4] activates 137994272 [GABARAP]/137998091 [GABARAP].
Phosphatidylethanolamine binds 137994272 [GABARAP]/137998091 [GABARAP].
137994272 [GABARAP]/137998091 [GABARAP] binds 138000429 [SQSTM1]/138004551 [WDFY3].
138000429 [SQSTM1]/138004551 [WDFY3] binds 137981505 [RP-L40e]/137978877 [RP-S27Ae].
137985307 [STX17] binds 137977649 [SNAP29].
138006311 [YKT6] binds 137977649 [SNAP29].
137994272 [GABARAP]/137998091 [GABARAP] binds 138007803 [EPG5], 137997905 [PLEKHM1]/137997927 [PLEKHM1], 138003748 [VPS11] group (138003748 [VPS11], 137968303 [VPS16], 138001323 [VPS18], 137976158 [VPS33A], 137984680 [VPS39], 138012402 [VPS41]), 137978382 [BIRC6] and 137984911 [GORASP]/137985205 [GORASP].
138007803 [EPG5] binds 138011383 [RAB7A].
138003748 [VPS11] group binds 138011383 [RAB7A].
137997905 [PLEKHM1]/137997927 [PLEKHM1] binds 138011383 [RAB7A].

[Genes]
137993169: phosphatidylinositol 3-kinase [K00914; EC 2.7.1.137]
138002768: phosphatidylinositol-3,4,5-trisphosphate 3-phosphatase and dual-specificity protein phosphatase PTEN [K01110; EC 3.1.3.16, 3.1.3.48, 3.1.3.67]
137979902: uncharacterized protein [K01363; EC 3.4.22.1]
137980006: uncharacterized protein [K01363; EC 3.4.22.1]
137970982: cathepsin D [K01379; EC 3.4.23.5]
137992410: apoptosis regulator Bcl-2 [K02161]
138001525: GTPase HRas [K02833]
137981505: ubiquitin-large subunit ribosomal protein L40e [K02927]
137978877: ubiquitin-small subunit ribosomal protein S27Ae [K02977]
137981094: TNF receptor-associated factor 4-like [K03175; EC 2.3.2.27]
137998915: TNF receptor-associated factor 4-like [K03175; EC 2.3.2.27]
138000986: TNF receptor-associated factor 6-like [K03175; EC 2.3.2.27]
137974885: translation initiation factor 2 subunit 1 [K03237]
137974471: protein kinase A [K04345; EC 2.7.11.11]
137992159: mitogen-activated protein kinase kinase 1 [K04368; EC 2.7.12.2]
137975135: mitogen-activated protein kinase 1/3 [K04371; EC 2.7.11.24]
138007540: serine/threonine-protein phosphatase 2A catalytic subunit [K04382; EC 3.1.3.16]
137996472: mitogen-activated protein kinase kinase kinase 7 [K04427; EC 2.7.11.25]
137984960: RAC serine/threonine-protein kinase [K04456; EC 2.7.11.1]
138007405: insulin [K04526]
137992664: bcl-2-like protein 1 [K04570]
137992666: bcl-2-like protein 1 [K04570]
137988429: ribosomal protein S6 kinase beta [K04688; EC 2.7.11.1]
137999735: inositol 1,4,5-triphosphate receptor type 1 [K04958]
138011555: TANK-binding kinase 1 [K05410; EC 2.7.11.10]
138010975: novel protein kinase C delta type [K06068; EC 2.7.11.13]
137970096: 3-phosphoinositide dependent protein kinase-1 [K06276; EC 2.7.11.1]
137974261: 5'-AMP-activated protein kinase, catalytic alpha subunit [K07198; EC 2.7.11.31]
137998072: serine/threonine-protein kinase mTOR [K07203; EC 2.7.11.1]
137970084: regulatory associated protein of mTOR [K07204]
137969641: tuberous sclerosis 2 [K07207]
138012903: Ras homolog enriched in brain [K07208]
137972408: serine/threonine-protein kinase 11 [K07298; EC 2.7.11.1]
138007396: Ras-related protein R-Ras2 [K07830]
137998130: uncharacterized protein [K07874]
138006226: uncharacterized protein [K07874]
138011383: Ras-related protein Rab-7A [K07897; EC 3.6.5.2]
137987733: ras-related protein Rab-8A-like [K07901]
137998066: ras-related protein Rab-13-like [K07901]
137998067: ras-related protein Rab-13-like [K07901]
137999621: Ras-related protein Rab-33B [K07920]
137996859: Ras-related protein Rab-39B [K07925]
137970933: target of rapamycin complex subunit LST8 [K08266]
137985445: hypoxia-inducible factor 1 alpha [K08268]
137974830: serine/threonine-protein kinase ULK2 [K08269; EC 2.7.11.1]
137970618: autophagy-related protein 13 [K08331]
137998055: phosphoinositide-3-kinase, regulatory subunit 4 [K08333; EC 2.7.11.1]
137985180: beclin [K08334]
137969584: ubiquitin-like protein ATG12 [K08336]
138000850: ubiquitin-like modifier-activating enzyme ATG7 [K08337]
137993260: autophagy-related protein 5 [K08339]
137994272: gamma-aminobutyric acid receptor-associated protein-like 2 [K08341]
137998091: gamma-aminobutyric acid receptor-associated protein [K08341]
137973547: cysteine protease ATG4D-like [K08342; EC 3.4.22.-]
137983245: ubiquitin-like-conjugating enzyme ATG3 [K08343]
137985307: syntaxin 17 [K08491]
137977649: synaptosomal-associated protein 29 [K08509]
138006311: synaptobrevin homolog YKT6 [K08516]
137971116: serine/threonine-protein kinase/endoribonuclease IRE1 [K08852; EC 2.7.11.1, 3.1.26.-]
138006460: eukaryotic translation initiation factor 2-alpha kinase 3 [K08860; EC 2.7.11.1]
137978382: baculoviral IAP repeat-containing protein 6 (apollon) [K10586; EC 2.3.2.23]
137993300: endophilin-B1 [K11248]
138000429: sequestosome 1 [K14381]
138006962: BCL2\/adenovirus E1B 19 kDa protein-interacting protein 3-like [K15464]
138006963: BCL2\/adenovirus E1B 19 kDa protein-interacting protein 3-like [K15464]
137983053: Ras-related GTP-binding protein A/B [K16185]
138004174: Ras-related GTP-binding protein C/D [K16186]
137984310: eukaryotic translation initiation factor 2-alpha kinase 4 [K16196; EC 2.7.11.1]
137979695: zinc finger FYVE domain-containing protein 1 [K17603]
137968035: immunoglobulin-binding protein 1 [K17606]
137972981: ubiquitin-like-conjugating enzyme ATG10 [K17888]
137978695: beclin 1-associated autophagy-related key regulator [K17889]
137982677: autophagy-related protein 16-1 [K17890]
137978884: autophagy-related protein 2 [K17906]
137967352: autophagy-related protein 9 [K17907]
137970169: autophagy-related protein 18 [K17908]
137975971: myotubularin-related protein 3/4 [K18082; EC 3.1.3.48, 3.1.3.64, 3.1.3.95]
138011387: myotubularin-related protein 14 [K18086; EC 3.1.3.64, 3.1.3.95]
137984053: run domain Beclin-1 interacting and cysteine-rich containing protein [K19330]
137972138: autophagy-related protein 101 [K19730]
138003748: vacuolar protein sorting-associated protein 11 [K20179]
137968303: vacuolar protein sorting-associated protein 16 [K20180]
138001323: vacuolar protein sorting-associated protein 18 [K20181]
137976158: vacuolar protein sorting-associated protein 33A [K20182]
137984680: Vam6/Vps39-like protein vacuolar protein sorting-associated protein 39 [K20183]
138012402: vacuolar protein sorting-associated protein 41 [K20184]
137976406: DEP domain-containing mTOR-interacting protein [K20402]
137999688: transcription factor SPT20 homolog [K21245]
138009066: nuclear receptor-binding factor 2 [K21246]
137997167: tumor protein p53-inducible nuclear protein 2 [K21247]
137975138: vacuole membrane protein 1 [K21248]
137984036: UV radiation resistance-associated gene protein [K21249]
138004551: WD repeat and FYVE domain-containing protein 3 [K22262]
137972040: WD repeat domain phosphoinositide-interacting protein 3-like [K22991]
137997905: pleckstrin homology domain-containing family M member 1-like [K23282]
137997927: pleckstrin homology domain-containing family M member 1-like [K23282]
137973696: guanine nucleotide exchange protein C9orf72 [K23609]
137992848: WD repeat-containing protein 41 [K23610]
138007803: ectopic P granules protein 5 [K23883]
137984911: Golgi reassembly-stacking protein 2-like [K26797]
137985205: Golgi reassembly-stacking protein 2-like [K26797]
